Molybdopterin biosynthesis in Mumia ZJ1417

Genome GCF_014127285.1 (Actinomycetota); 10 of 12 orthologous groups present.

- ModA, ABC-type molybdate transport system, periplasmic component (COG0725): H4N58_RS04630 (WP_167001846.1, 261 aa), H4N58_RS15850 (WP_167251676.1, 536 aa)
- ModB, ABC-type molybdate transport system, permease component (COG4149): H4N58_RS04625 (WP_208322275.1, 272 aa)
- MoaA, GTP 3',8-cyclase MoaA (COG2896; EC 4.1.99.22): H4N58_RS10725 (WP_167002916.1, 339 aa)
- MoaC, Molybdenum cofactor biosynthesis enzyme MoaC (COG0315; EC 4.6.1.17): H4N58_RS03930 (WP_167001641.1, 156 aa)
- MoaE, Molybdopterin synthase catalytic subunit MoaE (COG0314; EC 2.8.1.12): H4N58_RS05310 (WP_167002096.1, 141 aa)
- MoaD, Molybdopterin synthase sulfur carrier subunit MoaD (COG1977; EC 2.8.1.12): H4N58_RS03455 (WP_167001548.1, 92 aa), H4N58_RS14995 (WP_167004621.1, 92 aa)
- MobA, Molybdopterin-guanine dinucleotide biosynthesis protein A (COG0746; EC 2.7.7.77): H4N58_RS00670 (WP_167249499.1, 201 aa)
- ThiF, Molybdopterin biosynthesis adenylyltransferase (COG0476; EC 2.7.7.80): H4N58_RS05230 (WP_167002069.1, 391 aa)
- MoeA, Molybdopterin Mo-transferase (COG0303; EC 2.10.1.1): H4N58_RS03925 (WP_167001639.1, 406 aa)
- MoaB, Molybdopterin adenylyltransferase MoaB/MogA (COG0521; EC 2.7.7.75): H4N58_RS03935 (WP_167001642.1, 165 aa)
Not found in this genome: ModC (COG4148), MobB (COG1763)
